Organism: Ectothiorhodospira haloalkaliphila. Proteins placed by automatic annotation (unreviewed entries).

Sub-pathway: L-cysteine from L-serine
Step 2 of 2: cysteine synthase (EC 2.5.1.47). Genes: M911_05280 (W8KSZ8)
  O-acetyl-L-serine + hydrogen sulfide = L-cysteine + acetate [RHEA:14829]

Pathway: L-cysteine biosynthesis (amino-acid biosynthesis) in Ectothiorhodospira haloalkaliphila.
